Iron-sulfur cluster biosynthesis in Ewingella americana ATCC 33852

Class: Cofactor biosynthesis. Proteins placed by automatic annotation (unreviewed entries).

Member: cysteine desulfurase (EC 2.8.1.7). Genes: iscS (GEAM_0645, A0A085GM26)
  (sulfur carrier)-H + L-cysteine = (sulfur carrier)-SH + L-alanine [RHEA:43892]
Other members. Genes: sufE (GEAM_2046, A0A085GAH9)
